Glycosphingolipid biosynthesis - ganglio series - Scylla paramamosain (green mud crab)
KEGG pathway sprm00604
Organism: Scylla paramamosain (green mud crab) (Eukaryotes > Animals > other Arthropods > Crustaceans)
The steps and any description are KEGG's general ones. This genome's genes are matched to them by orthology.
Only part of this genome's gene assignments is listed here.
Class: Metabolism > Glycan biosynthesis and metabolism

Reactions:
  GA2 => Asialo-GM1. UDP-D-galactose + GA2 <=> UDP + Asialo-GM1 (R05956, EC 2.4.1.62). Catalysed by ganglioside galactosyltransferase: 135111167.
  GM2 => GM1. UDP-D-galactose + GM2 <=> UDP + GM1 (R05941, EC 2.4.1.62). Catalysed by ganglioside galactosyltransferase: 135111167.
  GD2 => GD1b. UDP-D-galactose + GD2 <=> UDP + GD1b (R05948, EC 2.4.1.62). Catalysed by ganglioside galactosyltransferase: 135111167.
  GT2 => GT1c. UDP-D-galactose + GT2 <=> UDP + GT1c (R05953, EC 2.4.1.62). Catalysed by ganglioside galactosyltransferase: 135111167.

Other genes on the map:
  135103874: MFS transporter, PAT family, solute carrier family 33 (acetyl-CoA transportor), member 1 [K03372; EC 2.3.1.-]
